Pathway: Nicotinate and nicotinamide metabolism - Pseudodesulfovibrio nedwellii
KEGG pathway pnw00760
Organism: Pseudodesulfovibrio nedwellii (Prokaryotes > Bacteria > Thermodesulfobacteriota > Pseudodesulfovibrio)
Projected from a reference pathway through KEGG orthologs, so not all of it need apply to this organism.
Class: Metabolism > Metabolism of cofactors and vitamins

## NAD biosynthesis, aspartate => quinolinate => NAD (module M00115, complete in this genome)
(1) L-Aspartate => Iminoaspartate. L-Aspartate + Oxygen <=> Iminoaspartate + Hydrogen peroxide (R00481, EC 1.4.3.16). Catalysed by L-aspartate oxidase: nadB (SYK_04610).
(2) Iminoaspartate => Quinolinate. Quinolinate + 2 H2O + Orthophosphate <=> Iminoaspartate + Glycerone phosphate (R04292, EC 2.5.1.72). Catalysed by quinolinate synthase: nadA (SYK_04620).
(3) Quinolinate => Nicotinate D-ribonucleotide. Nicotinate D-ribonucleotide + Diphosphate + CO2 <=> Quinolinate + 5-Phospho-alpha-D-ribose 1-diphosphate (R03348, EC 2.4.2.19). Catalysed by nicotinate-nucleotide pyrophosphorylase (carboxylating): nadC (SYK_04630).
(4) Nicotinate D-ribonucleotide <=> Deamino-NAD+. ATP + Nicotinate D-ribonucleotide <=> Diphosphate + Deamino-NAD+ (R03005, EC 2.7.7.18). Catalysed by nicotinate-nucleotide adenylyltransferase: nadD (SYK_33030).
(5) Deamino-NAD+ => NAD+. ATP + Deamino-NAD+ + L-Glutamine + H2O <=> AMP + Diphosphate + NAD+ + L-Glutamate (R00257, EC 6.3.5.1). Catalysed by NAD+ synthase (glutamine-hydrolysing): nadE (SYK_24560).

## Further reactions
* Nicotinate D-ribonucleotide => Nicotinate D-ribonucleoside. Nicotinate D-ribonucleotide + H2O <=> Nicotinate D-ribonucleoside + Orthophosphate (R03346, EC 3.1.3.5). Catalysed by 5'/3'-nucleotidase: surE (SYK_04320); 5'-nucleotidase / UDP-sugar diphosphatase: SYK_29180.
* Nicotinate D-ribonucleoside <=> Nicotinate. Nicotinate D-ribonucleoside + Orthophosphate <=> Nicotinate + alpha-D-Ribose 1-phosphate + H+ (R02295, EC 2.4.2.1). Catalysed by purine-nucleoside phosphorylase: deoD (SYK_01790).
* Deamino-NAD+ => Nicotinate D-ribonucleotide. Deamino-NAD+ + H2O <=> AMP + Nicotinate D-ribonucleotide (R03004, EC 3.6.1.9). Catalysed by nucleoside triphosphate diphosphatase: mazG (SYK_01550).
* NAD+ => Nicotinamide D-ribonucleotide. NAD+ + H2O <=> AMP + Nicotinamide D-ribonucleotide (R00103, EC 3.6.1.9). Catalysed by nucleoside triphosphate diphosphatase: mazG.
* Nicotinamide D-ribonucleotide <=> NAD+. ATP + Nicotinamide D-ribonucleotide <=> Diphosphate + NAD+ (R00137, EC 2.7.7.18). Catalysed by nicotinate-nucleotide adenylyltransferase: nadD.
* NAD+ => NADP+. ATP + NAD+ <=> ADP + NADP+ (R00104, EC 2.7.1.23). Catalysed by NAD+ kinase: nadK (SYK_13190).
* NAD+ => Nicotinamide. NAD+ + Histone N6-acetyl-L-lysine + H2O <=> Nicotinamide + Histone-L-lysine + O-Acetyl-ADP-ribose + H+ (R10633, EC 2.3.1.286). Catalysed by NAD-dependent protein deacetylase/lipoamidase: SYK_21560, cobB (SYK_32600).
* NAD+ => Nicotinamide. NAD+ + Protein N6-acetyl-L-lysine + H2O <=> Nicotinamide + Protein lysine + O-Acetyl-ADP-ribose + H+ (R10634, EC 2.3.1.286). Catalysed by NAD-dependent protein deacetylase/lipoamidase: SYK_21560, cobB.
* Nicotinamide D-ribonucleotide => Nicotinate D-ribonucleotide. Nicotinamide D-ribonucleotide + H2O <=> Nicotinate D-ribonucleotide + Ammonia (R02322, EC 3.5.1.42). Catalysed by nicotinamide-nucleotide amidase: ygaD (SYK_20230).
* Nicotinamide D-ribonucleotide => Nicotinamide-beta-riboside. Nicotinamide D-ribonucleotide + H2O <=> Nicotinamide-beta-riboside + Orthophosphate (R02323, EC 3.1.3.5). Catalysed by 5'/3'-nucleotidase: surE; 5'-nucleotidase / UDP-sugar diphosphatase: SYK_29180.
* Nicotinamide-beta-riboside <=> Nicotinamide. Nicotinamide-beta-riboside + Orthophosphate <=> Nicotinamide + alpha-D-Ribose 1-phosphate (R02294, EC 2.4.2.1). Catalysed by purine-nucleoside phosphorylase: deoD.

## Modules complete in this genome
* NAD biosynthesis, aspartate => quinolinate => NAD (M00115)
